DTTP biosynthesis in Paenibacillus agri

Class: Pyrimidine metabolism. Proteins placed by automatic annotation (unreviewed entries).

Member: thymidylate synthase (EC 2.1.1.45). Genes: thyA (HPT30_20830, A0A850EQN5)
  dUMP + (6R)-5,10-methylene-5,6,7,8-tetrahydrofolate = 7,8-dihydrofolate + dTMP [RHEA:12104]
